Multi-process regulation > Programmed Cell Death (PCD) system > vacuole-mediated cell death > metacaspase-like regulator (MCP1)
Carica papaya, MapMan bin assignment (PLAZA 5.0)

Identifier: 27.2.4.2
Parent bin: Multi-process regulation > Programmed Cell Death (PCD) system > vacuole-mediated cell death

Genes assigned to this bin (5):
Cpa.g.sc13.214, Cpa.g.sc166.50, Cpa.g.sc42.39, Cpa.g.sc42.40, Cpa.g.sc52.79
